MapMan bin: Protein homeostasis > autophagy > phagophore expansion > ATG8-phosphatidylethanolamine conjugation system > ATG8-maturation peptidase (ATG4)
Species: Oropetium thomaeum
Database: MapMan bin assignment (PLAZA 5.0)
Identifier: 19.3.3.4.2
Parent bin: Protein homeostasis > autophagy > phagophore expansion > ATG8-phosphatidylethanolamine conjugation system

Genes assigned to this bin (1):
- Ot_Un91_g02117
